DTTP biosynthesis in Natronorubrum tibetense GA33

Class: Pyrimidine metabolism. Proteins placed by automatic annotation (unreviewed entries).

Member: thymidylate synthase (EC 2.1.1.45). Genes: thyA (C496_17537, L9VQD8)
  dUMP + (6R)-5,10-methylene-5,6,7,8-tetrahydrofolate = 7,8-dihydrofolate + dTMP [RHEA:12104]
